Biotin biosynthesis in Nesterenkonia sedimenti

Class: Cofactor biosynthesis. Proteins placed by automatic annotation (unreviewed entries).

Sub-pathway: biotin from 7,8-diaminononanoate
Step 2 of 2: biotin synthase (EC 2.8.1.6). Genes: bioB (HGQ17_03650, A0A7X8YDF6)
  (4R,5S)-dethiobiotin + (sulfur carrier)-SH + 2 reduced [2Fe-2S]-[ferredoxin] + 2 S-adenosyl-L-methionine = (sulfur carrier)-H + biotin + 2 5'-deoxyadenosine + 2 L-methionine + 2 oxidized [2Fe-2S]-[ferredoxin] [RHEA:22060]
